Pathway: Nucleotide excision repair - Vagococcus penaei
KEGG pathway vpi03420
Organism: Vagococcus penaei (Prokaryotes > Bacteria > Bacilli > Vagococcus)
Projected from a reference pathway through KEGG orthologs, so not all of it need apply to this organism.
Class: Genetic Information Processing > Replication and repair

[Genes]
- BW732_06825: transcription-repair coupling factor [K03723; EC 5.6.2.4]
- BW732_03300: excinuclease ABC subunit A [K03701]
- BW732_03305: excinuclease ABC subunit B [K03702]
- BW732_00925: DNA helicase PcrA [K03657; EC 5.6.2.4]
- BW732_05410: ATP-dependent DNA helicase IV [K03657; EC 5.6.2.4]
- BW732_05785: hypothetical protein [K03657; EC 5.6.2.4]
- BW732_00775: DNA polymerase I [K02335; EC 2.7.7.7]
- ligA (BW732_00920): DNA ligase (NAD(+)) LigA [K01972; EC 6.5.1.2]
